# Aminoacyl-tRNA biosynthesis - Natronoglycomyces albus
KEGG pathway nav00970
Organism: Natronoglycomyces albus (Prokaryotes > Bacteria > Actinomycetota > Natronoglycomyces)
Derived from the reference map by orthology, which does not show that the pathway is active here.
Class: Genetic Information Processing > Translation

## Reactions
* L-Tyrosine => L-Tyrosyl-tRNA(Tyr). ATP + L-Tyrosine + tRNA(Tyr) <=> AMP + Diphosphate + L-Tyrosyl-tRNA(Tyr) (R02918, EC 6.1.1.1). Catalysed by tyrosyl-tRNA synthetase: JQS30_08835.
* L-Alanine => L-Alanyl-tRNA. ATP + L-Alanine + tRNA(Ala) <=> AMP + Diphosphate + L-Alanyl-tRNA (R03038, EC 6.1.1.7). Catalysed by alanyl-tRNA synthetase: alaS (JQS30_08585).
* L-Asparaginyl-tRNA(Asn) => L-Aspartyl-tRNA(Asn). L-Asparaginyl-tRNA(Asn) + L-Glutamate + Orthophosphate + ADP <=> L-Aspartyl-tRNA(Asn) + L-Glutamine + ATP + H2O (R04212, EC 6.3.5.6). Catalysed by aspartyl-tRNA(Asn)/glutamyl-tRNA(Gln) amidotransferase subunit A: gatA (JQS30_06530); aspartyl-tRNA(Asn)/glutamyl-tRNA(Gln) amidotransferase subunit B: gatB (JQS30_06535); aspartyl-tRNA(Asn)/glutamyl-tRNA(Gln) amidotransferase subunit C: gatC (JQS30_06525).
* L-Cysteine => L-Cysteinyl-tRNA(Cys). ATP + L-Cysteine + tRNA(Cys) <=> AMP + Diphosphate + L-Cysteinyl-tRNA(Cys) (R03650, EC 6.1.1.16). Catalysed by cysteinyl-tRNA synthetase: JQS30_13800.
* Glutaminyl-tRNA => L-Glutamyl-tRNA(Gln). Glutaminyl-tRNA + L-Glutamate + Orthophosphate + ADP <=> L-Glutamyl-tRNA(Gln) + L-Glutamine + ATP + H2O (R03905, EC 6.3.5.7). Catalysed by aspartyl-tRNA(Asn)/glutamyl-tRNA(Gln) amidotransferase subunit A: gatA; aspartyl-tRNA(Asn)/glutamyl-tRNA(Gln) amidotransferase subunit B: gatB; aspartyl-tRNA(Asn)/glutamyl-tRNA(Gln) amidotransferase subunit C: gatC.
* Glycine => Glycyl-tRNA(Gly). ATP + Glycine + tRNA(Gly) <=> AMP + Diphosphate + Glycyl-tRNA(Gly) (R03654, EC 6.1.1.14). Catalysed by glycyl-tRNA synthetase: JQS30_11440.
* L-Histidine => L-Histidyl-tRNA(His). ATP + L-Histidine + tRNA(His) <=> AMP + Diphosphate + L-Histidyl-tRNA(His) (R03655, EC 6.1.1.21). Catalysed by histidyl-tRNA synthetase: JQS30_09205.
* L-Isoleucine => L-Isoleucyl-tRNA(Ile). ATP + L-Isoleucine + tRNA(Ile) <=> AMP + Diphosphate + L-Isoleucyl-tRNA(Ile) (R03656, EC 6.1.1.5). Catalysed by isoleucyl-tRNA synthetase: JQS30_03540.
* L-Leucine => L-Leucyl-tRNA. ATP + L-Leucine + tRNA(Leu) <=> AMP + Diphosphate + L-Leucyl-tRNA (R03657, EC 6.1.1.4). Catalysed by leucyl-tRNA synthetase: JQS30_06695.
* L-Lysine => L-Lysyl-tRNA. ATP + L-Lysine + tRNA(Lys) <=> AMP + Diphosphate + L-Lysyl-tRNA (R03658, EC 6.1.1.6). Catalysed by lysyl-tRNA synthetase, class II: lysS (JQS30_01710).
* L-Methionine => L-Methionyl-tRNA. ATP + L-Methionine + tRNA(Met) <=> AMP + Diphosphate + L-Methionyl-tRNA (R03659, EC 6.1.1.10). Catalysed by methionyl-tRNA synthetase: JQS30_08315, JQS30_14110.
* L-Methionyl-tRNA + 10-Formyltetrahydrofolate <=> Tetrahydrofolate + N-Formylmethionyl-tRNA (R03940, EC 2.1.2.9). Catalysed by methionyl-tRNA formyltransferase: JQS30_06950.
* L-Phenylalanine => L-Phenylalanyl-tRNA(Phe). ATP + L-Phenylalanine + tRNA(Phe) <=> AMP + Diphosphate + L-Phenylalanyl-tRNA(Phe) (R03660, EC 6.1.1.20). Catalysed by phenylalanyl-tRNA synthetase alpha chain: pheS (JQS30_09885); phenylalanyl-tRNA synthetase beta chain: JQS30_09880.
* L-Proline => L-Prolyl-tRNA(Pro). ATP + L-Proline + tRNA(Pro) <=> AMP + Diphosphate + L-Prolyl-tRNA(Pro) (R03661, EC 6.1.1.15). Catalysed by prolyl-tRNA synthetase: JQS30_04645, JQS30_09550.
* L-Serine => L-Seryl-tRNA(Ser). ATP + L-Serine + tRNA(Ser) <=> AMP + Diphosphate + L-Seryl-tRNA(Ser) (R03662, EC 6.1.1.11). Catalysed by seryl-tRNA synthetase: serS (JQS30_15895).
* L-Threonine => L-Threonyl-tRNA(Thr). ATP + L-Threonine + tRNA(Thr) <=> AMP + Diphosphate + L-Threonyl-tRNA(Thr) (R03663, EC 6.1.1.3). Catalysed by threonyl-tRNA synthetase: JQS30_09365.
* L-Tryptophan => L-Tryptophanyl-tRNA(Trp). ATP + L-Tryptophan + tRNA(Trp) <=> AMP + Diphosphate + L-Tryptophanyl-tRNA(Trp) (R03664, EC 6.1.1.2). Catalysed by tryptophanyl-tRNA synthetase: trpS (JQS30_02540).
* L-Valine => L-Valyl-tRNA(Val). ATP + L-Valine + tRNA(Val) <=> AMP + Diphosphate + L-Valyl-tRNA(Val) (R03665, EC 6.1.1.9). Catalysed by valyl-tRNA synthetase: JQS30_03420.
* L-Aspartate => L-Aspartyl-tRNA(Asp). tRNA(Asp) + L-Aspartate + ATP <=> L-Aspartyl-tRNA(Asp) + Diphosphate + AMP (R05577, EC 6.1.1.12). Catalysed by aspartyl-tRNA synthetase: aspS (JQS30_08625).
* L-Glutamate => L-Glutamyl-tRNA(Glu). tRNA(Glu) + L-Glutamate + ATP <=> L-Glutamyl-tRNA(Glu) + Diphosphate + AMP (R05578, EC 6.1.1.17). Catalysed by glutamyl-tRNA synthetase: JQS30_10815.
* L-Serine => L-Seryl-tRNA(Sec). ATP + L-Serine + tRNA(Sec) <=> AMP + Diphosphate + L-Seryl-tRNA(Sec) (R08218, EC 6.1.1.11). Catalysed by seryl-tRNA synthetase: serS.

## Other genes on the map
* JQS30_00065: tRNA-Ala [K14218]
* JQS30_12970: tRNA-Ala [K14218]
* JQS30_14130: tRNA-Ala [K14218]
* JQS30_01575: tRNA-Arg [K14219]
* JQS30_02325: tRNA-Arg [K14219]
* JQS30_12095: tRNA-Arg [K14219]
* JQS30_15505: tRNA-Arg [K14219]
* JQS30_11305: tRNA-Asn [K14220]
* JQS30_15925: tRNA-Asp [K14221]
* JQS30_09755: tRNA-Cys [K14222]
* JQS30_04020: tRNA-Gln [K14223]
* JQS30_04275: tRNA-Gln [K14223]
* JQS30_03990: tRNA-Glu [K14224]
* JQS30_15920: tRNA-Glu [K14224]
* JQS30_00100: tRNA-Gly [K14225]
* JQS30_06420: tRNA-Gly [K14225]
* JQS30_09760: tRNA-Gly [K14225]
* JQS30_10280: tRNA-Gly [K14225]
* JQS30_12130: tRNA-His [K14226]
* JQS30_00045: tRNA-Ile [K14227]
* JQS30_02760: tRNA-Leu [K14228]
* JQS30_07135: tRNA-Leu [K14228]
* JQS30_09045: tRNA-Leu [K14228]
* JQS30_14420: tRNA-Leu [K14228]
* JQS30_16595: tRNA-Leu [K14228]
* JQS30_11970: tRNA-Lys [K14229]
* JQS30_15050: tRNA-Lys [K14229]
* JQS30_11075: tRNA-Ile [K14230]
* JQS30_11815: tRNA-Met [K14230]
* JQS30_13345: tRNA-Met [K14230]
* JQS30_15985: tRNA-Phe [K14231]
* JQS30_00810: tRNA-Pro [K14232]
* JQS30_05945: tRNA-Pro [K14232]
* JQS30_08390: tRNA-Pro [K14232]
* JQS30_01145: tRNA-Ser [K14233]
* JQS30_13950: tRNA-Ser [K14233]
* JQS30_14880: tRNA-Ser [K14233]
* JQS30_14895: tRNA-Ser [K14233]
* JQS30_13350: tRNA-Thr [K14234]
* JQS30_13785: tRNA-Thr [K14234]
* JQS30_13940: tRNA-Thr [K14234]
* JQS30_03755: tRNA-Trp [K14235]
* JQS30_01750: tRNA-Tyr [K14236]
* JQS30_09535: tRNA-Val [K14237]
* JQS30_09750: tRNA-Val [K14237]
* JQS30_10275: tRNA-Val [K14237]
* JQS30_10340: tRNA-Val [K14237]
